D-Amino acid metabolism - Odoribacter splanchnicus
KEGG pathway osp00470
Organism: Odoribacter splanchnicus (Prokaryotes > Bacteria > Bacteroidota > Odoribacter)
Genes are placed on KEGG's reference pathway by orthology. The organism may not use every step.
Class: Metabolism > Metabolism of other amino acids

[Reactions]
- L-Alanine <=> D-Alanine (R00401, EC 5.1.1.1). Catalysed by Alr-MurF fusion protein: Odosp_3305.
- D-Alanine => D-Alanyl-D-alanine. ATP + 2 D-Alanine <=> ADP + Orthophosphate + D-Alanyl-D-alanine (R01150, EC 6.3.2.4). Catalysed by D-alanine-D-alanine ligase: Odosp_3288.
- D-Glutamine => D-Glutamate. D-Glutamine + H2O <=> D-Glutamate + Ammonia (R01579, EC 3.5.1.2). Catalysed by glutaminase: Odosp_0379, Odosp_1505.
- D-Glutamate => UDP-N-acetylmuramoyl-L-alanyl-D-glutamate. ATP + UDP-N-acetylmuramoyl-L-alanine + D-Glutamate <=> ADP + Orthophosphate + UDP-N-acetylmuramoyl-L-alanyl-D-glutamate (R02783, EC 6.3.2.9). Catalysed by UDP-N-acetylmuramoylalanine--D-glutamate ligase: Odosp_1349.
- L-Glutamate <=> D-Glutamate (R00260, EC 5.1.1.3). Catalysed by glutamate racemase: Odosp_2148.
- LL-2,6-Diaminoheptanedioate <=> meso-2,6-Diaminoheptanedioate (R02735, EC 5.1.1.7). Catalysed by diaminopimelate epimerase: Odosp_1603.
- meso-2,6-Diaminoheptanedioate => L-Lysine. meso-2,6-Diaminoheptanedioate <=> L-Lysine + CO2 (R00451, EC 4.1.1.20). Catalysed by diaminopimelate decarboxylase: Odosp_0123, Odosp_3520.
- D-Lysine <=> (2R,5S)-2,5-Diaminohexanoate (R02852, EC 5.4.3.3). Catalysed by beta-lysine 5,6-aminomutase alpha subunit: Odosp_3176; beta-lysine 5,6-aminomutase beta subunit: Odosp_3177.
